Organism: Malus domestica. Proteins placed by automatic annotation (unreviewed entries).

Other members. Genes: DVH24_007715 (A0A498HHI5), DVH24_040194 (A0A498IAP0)

Pathway: FAD biosynthesis (cofactor biosynthesis) in Malus domestica.
